Gut microbiome atlas model msp_0495, a genome-scale metabolic model of unclassified Prevotellaceae (metagenomic species pangenome msp_0495): subsystems with one or two reactions
The model file names no subsystems; reactions are grouped by the subsystem or pathway that their identifiers have in BiGG, VMH, KEGG or MetaCyc, so a group may be only a fragment of its pathway.

- H2O + PPi → 2 Phosphate + 2 H+ in the cytosol. Pyrophosphate phosphohydrolase (EC 3.6.1.1), no gene assigned.
Subsystem: (aminomethyl)phosphonate degradation

- NAD + CoA + Pyruvate → NADH + CO2 + Acetyl-CoA in the cytosol. pyruvate:NAD+ 2-oxidoreductase (CoA-acetylating) (EC 1.2.4.1, 1.8.1.4, 2.3.1.12, 1.2.1.51), no gene assigned.
Subsystem: pyruvate fermentation to acetate and lactate I

- Phosphate + Acetyl-CoA + H+ ⇌ CoA + Acetylphosphate in the cytosol. Acetyl-CoA:orthophosphate acetyltransferase (EC 2.3.1.8), no gene assigned.
- ADP + Acetylphosphate → ATP + Acetate + H+ in the cytosol. ATP:acetate phosphotransferase (EC 2.7.2.1, 2.7.2.15), no gene assigned.
Subsystem: Taurine and hypotaurine metabolism

- 2 O2- → O2 + H2O2 in the cytosol. Superoxide:superoxide oxidoreductase (EC 1.15.1.1), no gene assigned.
Subsystem: superoxide radicals degradation

- H2O + Glucose-1-phosphate → Phosphate + D-Glucose + H+ in the cytosol. D-Glucose-1-phosphate phosphohydrolase (EC 3.1.3.10), no gene assigned.
Subsystem: glucose and glucose-1-phosphate degradation

- L-Alanine ⇌ D-Alanine in the cytosol. L-Alanine racemase (EC 5.1.1.1), no gene assigned.
- ATP + 2 D-Alanine → ADP + Phosphate + H+ + Ala-Ala in the cytosol. D-AlanineD-Alanine ligase (ADP-forming) (EC 6.3.2.4), no gene assigned.
Subsystem: D-Alanine metabolism

- H2O + GTP → Formate + H+ + 7,8-Dihydroneopterin 3'-triphosphate in the cytosol. GTP 7,8-8,9-dihydrolase (EC 3.5.4.16), no gene assigned.
Subsystem: superpathway of chorismate metabolism

- L-Lysine ⇌ L-beta-Lysine in the cytosol. L-Lysine 2,3-aminomutase (EC 5.4.3.2), no gene assigned.
- Glycine + 4-Trimethylammoniobutanal ⇌ 3-Hydroxy-N6,N6,N6-trimethyl-L-lysine in the cytosol. 5,10-Methylenetetrahydrofolate:glycine hydroxymethyltransferase (EC 2.1.2.1, 4.1.2.-), no gene assigned.
Subsystem: Lysine degradation

- MTTL + O-Acetyl-L-homoserine → Acetate + L-Methionine + H+ in the cytosol. O-Acetyl-L-homoserine acetate-lyase (adding methanethiol) (EC 2.5.1.49, 4.2.99.10), no gene assigned.
Subsystem: S-methyl-5-thio-alpha-D-ribose 1-phosphate degradation II

- S-Adenosyl-L-methionine + Catechol → S-Adenosyl-homocysteine + H+ + Guaiacol in the cytosol. S-Adenosyl-L-methionine:catechol O-methyltransferase (EC 2.1.1.6), no gene assigned.
Subsystem: guaiacol biosynthesis

- D-Glucose + D-Fructose → Gluconolactone + Sorbitol in the cytosol. D-Glucose:D-fructose oxidoreductase (EC 1.1.99.28), no gene assigned.
Subsystem: sorbitol biosynthesis II

- ATP + CoA + H+ + Propionate → PPi + AMP + Propionyl-CoA in the cytosol. Propanoate:CoA ligase (AMP-forming) (EC 6.2.1.17, 6.2.1.1), no gene assigned.
Subsystem: beta-alanine biosynthesis II

- Phosphoenolpyruvate + Glycerone → Pyruvate + Glycerone-phosphate in the cytosol. Phosphoenolpyruvate:glycerone phosphotransferase (EC 2.7.1.121), no gene assigned.
Subsystem: glycerol degradation V

- D-fructose-6-phosphate + Glyceraldehyde3-phosphate ⇌ D-Xylulose5-phosphate + D-Erythrose4-phosphate in the cytosol. D-Fructose 6-phosphate:D-glyceraldehyde-3-phosphate glycolaldehyde (EC 2.2.1.1), no gene assigned.
- Sedoheptulose 1,7-bisphosphate ⇌ Glycerone-phosphate + D-Erythrose4-phosphate in the cytosol. Sedoheptulose 1,7-bisphosphate D-glyceraldehyde-3-phosphate-lyase (EC 4.1.2.13), no gene assigned.
Subsystem: Carbon fixation in photosynthetic organisms

- HMG-CoA ⇌ Acetyl-CoA + Acetoacetate in the cytosol. (S)-3-Hydroxy-3-methylglutaryl-CoA acetoacetate-lyase (EC 4.1.3.4), no gene assigned.
Subsystem: Synthesis and degradation of ketone bodies

- D-Arabinose5-phosphate ⇌ D-Ribulose5-phosphate in the cytosol. D-Arabinose-5-phosphate ketol-isomerase (EC 5.3.1.13), no gene assigned.
Subsystem: superpathway of (Kdo)2-lipid A biosynthesis

- 4-Hydroxy-2-ketopimelate ⇌ Pyruvate + 4-Oxobutanoate in the cytosol. 4-hydroxy-2-oxo-heptandioate succinate semialdehyde-lyase (EC 4.1.2.-), no gene assigned.
Subsystem: 4-hydroxyphenylacetate degradation

- NADH + H+ + 5-Dehydrogluconate → NAD + GLCN in the cytosol. D-Gluconate:NAD+ 5-oxidoreductase (EC 1.1.1.69), no gene assigned.
- NADPH + H+ + 5-Dehydrogluconate → NADP + GLCN in the cytosol. D-Gluconate:NADP+ 5-oxidoreductase (EC 1.1.1.69), no gene assigned.
Subsystem: L-idonate degradation

- ATP + Sedoheptulose7-phosphate → ADP + Sedoheptulose 1,7-bisphosphate in the cytosol. ATP:Sedoheptulose 7-phosphate 1-phosphotransferase (EC 2.7.1.11), no gene assigned.
Subsystem: sedoheptulose bisphosphate bypass

- Pyruvate + L-Aspartate4-semialdehyde → 2 H2O + H+ + Dihydrodipicolinate in the cytosol. L-Aspartate-4-semialdehyde hydro-lyase (adding pyruvate and (EC 4.2.1.52), no gene assigned.
Subsystem: L-lysine biosynthesis I

- NADH + H+ + D-Lactaldehyde → NAD + (R)-1,2-Propanediol in the cytosol. (R)-Propane-1,2-diol:NAD+ oxidoreductase (EC 1.1.1.77), no gene assigned.
Subsystem: methylglyoxal degradation VI

- 2 H2O + 3-Indoleacetonitrile ⇌ NH3 + Indoleacetate in the cytosol. 3-Indoleacetonitrile aminohydrolase (EC 3.5.5.1), no gene assigned.
Subsystem: Tryptophan metabolism

- O-Acetyl-L-serine + Selenide ⇌ Acetate + H+ + Selenocysteine in the cytosol. O3-Acetyl-L-serine acetate-lyase (adding hydrogen sulfide) (EC 2.5.1.47), no gene assigned.
Subsystem: superpathway of seleno-compound metabolism

- H+ + 3-Phosphonopyruvate → CO2 + Phosphonoacetaldehyde in the cytosol. 3-phosphonopyruvate carboxy-lyase (EC 4.1.1.82), no gene assigned.
- Pyruvate + Ciliatine ⇌ L-Alanine + Phosphonoacetaldehyde in the cytosol. (2-Aminoethyl)phosphonate:pyruvate aminotransferase (EC 2.6.1.37), no gene assigned.
Subsystem: Phosphonate and phosphinate metabolism

- H2O + NADP + 2,4-Diaminopentanoate ⇌ NADPH + NH3 + H+ + 2-Amino-4-oxopentanoate in the cytosol. D-threo-2,4-diaminopentanoate:NADP+ oxidoreductase(phosphorylating) (EC 1.2.1.12, 1.4.1.12), no gene assigned.
Subsystem: D-Arginine and D-ornithine metabolism

- H2O + 3-Ketolactose → beta-D-Glucose + 3-Keto-beta-D-galactose in the cytosol. 3-Ketolactose galactohydrolase (EC 3.2.1.23), no gene assigned.
Subsystem: lactose degradation II

- H2O + beta-D-Glucosyl-2-coumarinate → D-Glucose + 2-Coumarinate in the cytosol. beta-D-Glucosyl-2-coumarinate glucohydrolase (EC 3.2.1.21), no gene assigned.
- S-Adenosyl-L-methionine + 5-Hydroxyferuloyl-CoA ⇌ S-Adenosyl-homocysteine + H+ + Sinapoyl-CoA in the cytosol. S-adenosyl-L-methionine:caffeoyl-CoA 3-O-methyltransferase (EC 2.1.1.104), no gene assigned.
Subsystem: Phenylpropanoid biosynthesis

- 2 H2O + Cyanobenzene ⇌ NH3 + Benzoate in the cytosol. Nitrile aminohydrolase (EC 3.5.5.1), no gene assigned.
Subsystem: Aminobenzoate degradation

- NADH + FMN + H+ → NAD + FMNH2 in the cytosol. FMNH2:NAD+ oxidoreductase (EC 1.5.1.29), no gene assigned.
- NADPH + FMN + H+ → NADP + FMNH2 in the cytosol. FMNH2:NADP+ oxidoreductase (EC 1.5.1.29), no gene assigned.
Subsystem: Butirosin and neomycin biosynthesis

- ribose-5-phosphate + Aminofructose 6-phosphate → Sedoheptulose7-phosphate + Iminoerythrose 4-phosphate in the cytosol. sedoheptulose-7-phosphate:D-glyceraldehyde-3-phosphate (EC 2.2.1.1), no gene assigned.
Subsystem: Biosynthesis of ansamycins

- H+ + Pyridoxamine phosphate + dTDP 1-ester with (6R)-5,6-dihydro-4-hydroxy-6-methyl-5-oxo-2H-pyran ⇌ Pyridoxal phosphate + dTDP-3-amino-2,3,6-trideoxy-D-threo-hexopyranos-4-ulose in the cytosol. rxn04480, no gene assigned.
Subsystem: Biosynthesis of vancomycin group antibiotics

- NADH + H+ + 1-Naphthaldehyde → NAD + 1-Naphthalenemethanol in the cytosol. alcohol:NAD+ oxidoreductase (EC 1.1.1.1), no gene assigned.
- NADH + H+ + 2-Naphthaldehyde → NAD + (2-Naphthyl)methanol in the cytosol. alcohol:NAD+ oxidoreductase (EC 1.1.1.1), no gene assigned.
Subsystem: Naphthalene degradation

- GDP-4-dehydro-D-rhamnose ⇌ GDP-4-keto-6-L-deoxygalactose in the cytosol. rxn04865 (EC 1.1.1.271), no gene assigned.
Subsystem: colanic acid building blocks biosynthesis

- S-Adenosyl-L-methionine + Sarcosine → S-Adenosyl-homocysteine + H+ + Dimethylglycine in the cytosol. S-adenosyl-L-methionine:sarcosine N-methyltransferase (EC 2.1.1.156, 2.1.1.157), no gene assigned.
- S-Adenosyl-homocysteine + H+ + BET → S-Adenosyl-L-methionine + Dimethylglycine in the cytosol. S-adenosyl-L-methionine:N,N-dimethylglycine N-methyltransferase (EC 2.1.1.157), no gene assigned.
Subsystem: glycine betaine biosynthesis IV (from glycine)

- Oxalate + Formyl-CoA ⇌ Formate + Oxalyl-CoA in the cytosol. formyl-CoA:oxalate CoA-transferase (EC 2.8.3.16), no gene assigned.
Subsystem: oxalate degradation II

- ATP + CoA + H+ + Myristic acid → PPi + AMP + Myristoyl-CoA in the cytosol. fatty-acid--CoA ligase (tetradecanoate) (EC 6.2.1.3), no gene assigned.
Subsystem: long-chain fatty acid activation

- NAD + H2 → NADH + H+ in the cytosol. Hydrogen:NAD+ oxidoreductase (EC 1.12.1.2), no gene assigned.
Subsystem: hydrogen oxidation II (aerobic, NAD)

- GDP-mannose + Dolichyl phosphate ⇌ GDP + Dolichyl phosphate D-mannose in the cytosol. GDPmannose:dolichyl-phosphate O-beta-D-mannosyltransferase (EC 2.4.1.83), no gene assigned.
Subsystem: N-Glycan biosynthesis

- S-Ribosylhomocysteine → Homocysteine + 4-5-dihydroxy-2-3-pentanedione in the cytosol. S-(5-deoxy-D-ribos-5-yl)-L-homocysteine homocysteine-lyase (EC 4.4.1.21), no gene assigned.
Subsystem: S-adenosyl-L-methionine cycle I

- NADPH + H+ + 3-Oxoacyl-CoA → NADP + (R)-3-Hydroxyacyl-CoA in the cytosol. (3R)-3-Hydroxyacyl-CoA:NADP+ oxidoreductase (EC 1.1.1.36), no gene assigned.
Subsystem: Fatty acid elongation

- Acyl-CoA + 1-Alkyl-sn-glycero-3-phosphate → CoA + 2-Acyl-1-alkyl-sn-glycero-3-phosphate in the cytosol. Acetyl-CoA:1-alkyl-sn-glycero-3-phosphate 2-O-acetyltransferase (EC 2.3.1.51), no gene assigned.
Subsystem: Ether lipid metabolism

- H2O + GM2 → N-Acetyl-D-chondrosamine + GM3 in the cytosol. N-Acetyl-D-galactosaminyl-(N-acetylneuraminyl)-D-galactosyl-D- (EC 3.2.1.52), no gene assigned.
Subsystem: Glycosphingolipid biosynthesis - ganglio series

- H2O + Penam → H+ + Penicilloic acid in the cytosol. Penicillin hydrolase (EC 3.5.2.6), no gene assigned.
Subsystem: Penicillin and cephalosporin biosynthesis

- NADP + H2 → NADPH + H+ in the cytosol. hydrogen:NADP+ oxidoreductase (EC 1.12.1.2), no gene assigned.
Subsystem: hydrogen oxidation III (anaerobic, NADP)

- NADP + 4alpha-Methylzymosterol-4-carboxylate ⇌ NADPH + CO2 + 3-Keto-4-methylzymosterol in the cytosol. rxn07325 (EC 1.1.1.170), no gene assigned.
Subsystem: Steroid biosynthesis

- 2 ATP + NH3 + H2CO3 → 2 ADP + Phosphate + H+ + Carbamoylphosphate in the cytosol. rxn07456 (EC 6.3.5.5), no gene assigned.
Subsystem: UREA CYCLE

- H2O + Ala-Ala ⇌ 2 D-Alanine in the cytosol. D-Ala-D-Ala dipeptidase (EC 3.4.13.22, 3.4.17.14), no gene assigned.
Subsystem: vancomycin resistance I

- NADPH + H+ + 3-Oxostearoyl-CoA → NADP + 3-Hydroxystearoyl-CoA in the cytosol. rxn07573 (EC 1.1.1.-), no gene assigned.
Subsystem: Biosynthesis of unsaturated fatty acids

- NH3 + PACT → 2 H2O + H+ + Benzyl cyanide in the cytosol. phenylacetonitrile aminohydrolase (EC 3.5.5.1), no gene assigned.
Subsystem: Styrene degradation

- NAD + CoA + 2-Oxoglutarate → NADH + CO2 + Succinyl-CoA in the cytosol. 2-Oxogluterate dehydrogenase (EC 1.2.4.2, 1.8.1.4, 2.3.1.61), no gene assigned.
Subsystem: superpathway of cytosolic glycolysis (plants), pyruvate dehydrogenase and TCA cycle

- NADH + H+ + (2E)-Hexadecenoyl-[acp] → NAD + Palmitoyl-ACP in the cytosol. enoyl-[acyl-carrier-protein] reductase (NADH) (n-C16:0) (EC 1.3.1.9), no gene assigned.
- H2O + Palmitoyl-ACP → H+ + Palmitate + ACP in the cytosol. fatty-acyl-ACP hydrolase (EC 3.1.2.14), no gene assigned.
Subsystem: superpathway of fatty acid biosynthesis II (plant)

- NADPH + H+ + (2E)-Hexadecenoyl-[acp] → NADP + Palmitoyl-ACP in the cytosol. enoyl-[acyl-carrier-protein] reductase (NADPH) (n-C16:0) (EC 1.3.1.10), no gene assigned.
Subsystem: palmitate biosynthesis I (animals and fungi)

- NADPH + H+ + 2-Aceto-2-hydroxybutanoate → NADP + 2,3-Dihydroxy-3-methylvalerate in the cytosol. ketol-acid reductoisomerase (2-Acetolactate) (EC 1.1.1.86), no gene assigned.
Subsystem: superpathway of branched chain amino acid biosynthesis

- Acetyl-CoA + Spermidine → CoA + H+ + N1-Acetylspermidine in the cytosol. Spermidine acetyltransferase (EC 2.3.1.57), no gene assigned.
Subsystem: spermine and spermidine degradation I

- H2O + Luteolin 7-O-[beta-D-glucuronosyl-(1->2)-beta-D-glucuronide]-4'-O-beta-D- glucuronide → Glucuronate + Luteolin 7-O-beta-D-diglucuronide in the cytosol. beta-D-glucuronoside glucuronosohydrolase (EC 3.2.1.31), no gene assigned.
Subsystem: Flavone and flavonol biosynthesis

- NADPH + H+ + 1,5-Anhydro-D-fructose → NADP + 1,5-Anhydro-D-mannitol in the cytosol. 1,5-anhydro-D-mannitol:NADP+ oxidoreductase (EC 1.1.1.292), no gene assigned.
Subsystem: 1,5-anhydrofructose degradation

- NADPH + O2 + Tamoxifen → H2O + NADP + Tamoxifen N-oxide in the cytosol. tamoxifen,NADPH:oxygen oxidoreductase (N-oxide-forming) (EC 1.14.13.8), no gene assigned.
Subsystem: Drug metabolism - cytochrome P450

- H2O + O2 + S-Sulfanylglutathione → GSH + Sulfite in the cytosol. S-sulfanylglutathione:oxygen oxidoreductase (EC 1.13.11.18), no gene assigned.
Subsystem: sulfide oxidation III (persulfide dioxygenase)

- NADP + L-Sorbosonate ⇌ NADPH + H+ + 2,5-diketo-D-gluconate in the cytosol. 2-dehydro-L-idonate:NADP+ 5-oxidoreductase (EC 1.1.1.274), no gene assigned.
Subsystem: ketogluconate metabolism

- ADP [cytosol] + Phosphate [cytosol] + 4 H+ [extracellularC] → H2O [cytosol] + ATP [cytosol] + 3 H+ [cytosol]. ATP synthase (four protons for one ATP) (periplasm) (EC 3.6.3.14, 7.1.2.2), no gene assigned.
Subsystem: ATP biosynthesis

- ADP + Phosphate + Isovaleryl-CoA → ATP + CoA + Isovaleric acid in the cytosol. 4-Methyl-2-oxopentanoate:NAD+ oxidoreductase (EC 1.2.1.25), no gene assigned.
Subsystem: L-leucine degradation I